Multi-process regulation > Rop-GTPase regulatory system > ROP GTPase effector activities > GTPase effector (RIC)
Ananas comosus, MapMan bin assignment (PLAZA 5.0)

Identifier: 27.4.5.2
Parent bin: Multi-process regulation > Rop-GTPase regulatory system > ROP GTPase effector activities

Genes assigned to this bin (8):
Aco008961, Aco007420, Aco014870, Aco006634, LOC109714530, Aco023432, Aco014500, Aco006978
